Thiamine diphosphate biosynthesis in Caryophanon latum

Class: Cofactor biosynthesis. Proteins placed by automatic annotation (unreviewed entries).

Sub-pathway: 4-methyl-5-(2-phosphoethyl)-thiazole from 5-(2-hydroxyethyl)-4-methylthiazole
Step 1 of 1: hydroxyethylthiazole kinase (EC 2.7.1.50). Genes: thiM (A6K76_06245, A0A1C0YZV9)
  5-(2-hydroxyethyl)-4-methylthiazole + ATP = 4-methyl-5-(2-phosphooxyethyl)-thiazole + ADP + H(+) [RHEA:24212]

Sub-pathway: thiamine phosphate from 4-amino-2-methyl-5-diphosphomethylpyrimidine and 4-methyl-5-(2-phosphoethyl)-thiazole
Step 1 of 1: thiamine phosphate synthase (EC 2.5.1.3). Genes: thiE (A6K76_06235, A0A1C0YZW0)
  2-(2-carboxy-4-methylthiazol-5-yl)ethyl phosphate + 4-amino-2-methyl-5-(diphosphooxymethyl)pyrimidine + 2 H(+) = thiamine phosphate + CO2 + diphosphate [RHEA:47848]
  2-[(2R,5Z)-2-carboxy-4-methylthiazol-5(2H)-ylidene]ethyl phosphate + 4-amino-2-methyl-5-(diphosphooxymethyl)pyrimidine + 2 H(+) = thiamine phosphate + CO2 + diphosphate [RHEA:47844]
  4-methyl-5-(2-phosphooxyethyl)-thiazole + 4-amino-2-methyl-5-(diphosphooxymethyl)pyrimidine + H(+) = thiamine phosphate + diphosphate [RHEA:22328]

Not placed at a step:
Member: tRNA uracil 4-sulfurtransferase (EC 2.8.1.4). Genes: thiI (A6K76_12295, A0A1C0YRB6)
  [ThiI sulfur-carrier protein]-S-sulfanyl-L-cysteine + a uridine in tRNA + 2 reduced [2Fe-2S]-[ferredoxin] + ATP + H(+) = [ThiI sulfur-carrier protein]-L-cysteine + a 4-thiouridine in tRNA + 2 oxidized [2Fe-2S]-[ferredoxin] + AMP + diphosphate [RHEA:24176]
  [ThiS sulfur-carrier protein]-C-terminal Gly-Gly-AMP + S-sulfanyl-L-cysteinyl-[cysteine desulfurase] + AH2 = [ThiS sulfur-carrier protein]-C-terminal-Gly-aminoethanethioate + L-cysteinyl-[cysteine desulfurase] + A + AMP + 2 H(+) [RHEA:43340]
Member: aminopyrimidine aminohydrolase (EC 3.5.99.2). Genes: A6K76_06250 (A0A1C0Z003)
  4-amino-5-aminomethyl-2-methylpyrimidine + H2O = 4-amino-5-hydroxymethyl-2-methylpyrimidine + NH4(+) [RHEA:31799]
  thiamine + H2O = 5-(2-hydroxyethyl)-4-methylthiazole + 4-amino-5-hydroxymethyl-2-methylpyrimidine + H(+) [RHEA:17509]
